D-Amino acid metabolism - Acidovorax ebreus
KEGG pathway dia00470
Organism: Acidovorax ebreus (Prokaryotes > Bacteria > Betaproteobacteria > Diaphorobacter)
Genes are placed on KEGG's reference pathway by orthology. The organism may not use every step.
Class: Metabolism > Metabolism of other amino acids

Reactions:
D-Arginine => 5-Guanidino-2-oxopentanoate. D-Arginine + Acceptor + H2O <=> 5-Guanidino-2-oxopentanoate + Ammonia + Reduced acceptor (R11018, EC 1.4.99.6). Catalysed by D-arginine dehydrogenase: Dtpsy_1627.
L-Alanine <=> D-Alanine (R00401, EC 5.1.1.1). Catalysed by alanine racemase: Dtpsy_0194.
D-Alanine => D-Alanyl-D-alanine. ATP + 2 D-Alanine <=> ADP + Orthophosphate + D-Alanyl-D-alanine (R01150, EC 6.3.2.4). Catalysed by D-alanine-D-alanine ligase: Dtpsy_2978.
D-Glutamine => D-Glutamate. D-Glutamine + H2O <=> D-Glutamate + Ammonia (R01579, EC 3.5.1.38). Catalysed by glutamin-(asparagin-)ase: Dtpsy_3136.
D-Glutamate => UDP-N-acetylmuramoyl-L-alanyl-D-glutamate. ATP + UDP-N-acetylmuramoyl-L-alanine + D-Glutamate <=> ADP + Orthophosphate + UDP-N-acetylmuramoyl-L-alanyl-D-glutamate (R02783, EC 6.3.2.9). Catalysed by UDP-N-acetylmuramoylalanine--D-glutamate ligase: Dtpsy_2982.
L-Glutamate <=> D-Glutamate (R00260, EC 5.1.1.3). Catalysed by glutamate racemase: Dtpsy_2354.
D-Serine <=> Pyruvate. D-Serine <=> Pyruvate + Ammonia (R00221, EC 4.3.1.18). Catalysed by D-serine dehydratase: Dtpsy_1624.
D-Phenylalanine => Phenylpyruvate. D-Phenylalanine + H2O + Quinone <=> Phenylpyruvate + Ammonia + Hydroquinone (R01374, EC 1.4.5.1). Catalysed by D-amino-acid dehydrogenase: Dtpsy_1221, Dtpsy_0090, Dtpsy_3159.
D-Threonine <=> Acetaldehyde + Glycine. D-Threonine <=> Glycine + Acetaldehyde (R08195, EC 4.1.2.42). Catalysed by D-threonine aldolase: Dtpsy_0501.
LL-2,6-Diaminoheptanedioate <=> meso-2,6-Diaminoheptanedioate (R02735, EC 5.1.1.7). Catalysed by diaminopimelate epimerase: Dtpsy_2998.
meso-2,6-Diaminoheptanedioate => L-Lysine. meso-2,6-Diaminoheptanedioate <=> L-Lysine + CO2 (R00451, EC 4.1.1.20). Catalysed by diaminopimelate decarboxylase: Dtpsy_0696.
